One subsystem of Path2Models BMID000000141456, a genome-scale metabolic model of Aspergillus clavatus (strain ATCC 1007 / CBS 513.65 / DSM 816 / NCTC 3887 / NRRL 1): 1 reaction and 1 gene.
The model assigns no subsystems; reactions are grouped by the KEGG pathway of their KEGG reaction, so a group may be only a fragment of its pathway. Arrows are two-way because the pipeline did not curate directions.

1. Cholesterol:NADP+ delta7-oxidoreductase, EC 1.3.1.21
   H(+) + NADPH + cholesta-5,7-dien-3beta-ol <-> cholesterol + NADP(+)  (intracellular)
   Genes: ACLA_053300

Subsystem: Insect hormone biosynthesis